AGORA2 Flavonifractor plautii ERR1022446: Methionine and cysteine metabolism
Organism: Flavonifractor plautii ERR1022446
14 reactions and 18 genes.

1. Adenosylhomocysteinase (AHC), EC 3.3.1.1
   S-Adenosyl-L-homocysteine + H2O ⇌ Adenosine + L-homocysteine  (cytosol)
   Genes: ERR1022446.contigs.RAST.CDS.316 or ERR1022446.contigs.RAST.CDS.3283
   MetaNetX MNXR578

2. O-Acetyl-L-homoserine acetate-lyase (AHSERL3), EC 2.5.1.49
   O-Acetyl-L-homoserine + Reduced thioredoxin + thiosulfate(2-) ⇌ Acetate + H+ + L-homocysteine + Sulfite + Oxidized thioredoxin  (cytosol)
   Genes: ERR1022446.contigs.RAST.CDS.4268 or ERR1022446.contigs.RAST.CDS.1450
   MetaNetX MNXR93985

3. cysteine synthase (Thiosulfate) (CYSS3r), EC 2.5.1.47
   O-Acetyl-L-serine + Reduced thioredoxin + thiosulfate(2-) ⇌ Acetate + L-cysteine + H+ + Sulfite + Oxidized thioredoxin  (cytosol)
   Genes: ERR1022446.contigs.RAST.CDS.624 or ERR1022446.contigs.RAST.CDS.4257 or ERR1022446.contigs.RAST.CDS.3035
   MetaNetX MNXR82091

4. Cysteine Desulfhydrase (CYSDS), EC 4.4.1.1
   L-cysteine + H2O → Hydrogen sulfide + Ammonium + Pyruvate  (cytosol)
   Genes: ERR1022446.contigs.RAST.CDS.2401 or ERR1022446.contigs.RAST.CDS.2943
   MetaNetX MNXR82085

5. O-acetylhomoserine (thiol)-lyase (AHSERL2), EC 2.5.1.49
   O-Acetyl-L-homoserine + Hydrogen sulfide → Acetate + H+ + L-homocysteine  (cytosol)
   Genes: ERR1022446.contigs.RAST.CDS.1450 or ERR1022446.contigs.RAST.CDS.4268
   MetaNetX MNXR30666

6. 5-MethyltetrahydrofolateL-homocysteine S-methyltransferase (METSr), EC 2.1.1.13
   5-Methyltetrahydrofolate + L-homocysteine ⇌ H+ + L-methionine + 5,6,7,8-Tetrahydrofolate  (cytosol)
   Genes: (ERR1022446.contigs.RAST.CDS.4271 or ERR1022446.contigs.RAST.CDS.3350) or ERR1022446.contigs.RAST.CDS.4272
   MetaNetX MNXR3495

7. Methionine Adenosyltransferase (METAT), EC 2.5.1.6
   ATP + H2O + L-methionine → S-Adenosyl-L-methionine + phosphate + Diphosphate  (cytosol)
   Genes: ERR1022446.contigs.RAST.CDS.3282
   Rhea 21083; KEGG R00177; MetaNetX MNXR101407

8. cysteine synthase (CYSS), EC 2.5.1.47
   O-Acetyl-L-serine + Hydrogen sulfide → Acetate + L-cysteine + H+  (cytosol)
   Genes: ERR1022446.contigs.RAST.CDS.624 or ERR1022446.contigs.RAST.CDS.4257 or ERR1022446.contigs.RAST.CDS.3035
   MetaNetX MNXR30965

9. O-succinylhomoserine lyase (H2S), irreversible (SHSL2), EC 4.2.99.9
   Hydrogen sulfide + O-Succinyl-L-homoserine → H+ + L-homocysteine + Succinate  (cytosol)
   Genes: ERR1022446.contigs.RAST.CDS.1450 or ERR1022446.contigs.RAST.CDS.4268
   MetaNetX MNXR32404

10. S-adenosylhomocysteine nucleosidase reversible (AHCYSNS_r), EC 3.2.2.9
   S-Adenosyl-L-homocysteine + H2O ⇌ Adenine + S-Ribosyl-L-homocysteine  (cytosol)
   Genes: ERR1022446.contigs.RAST.CDS.1331 and ERR1022446.contigs.RAST.CDS.1331
   MetaNetX MNXR579

11. cystathionine b-lyase (CYSTL), EC 4.4.1.8
   L-cystathionine + H2O → L-homocysteine + Ammonium + Pyruvate  (cytosol)
   Genes: ERR1022446.contigs.RAST.CDS.2401 or ERR1022446.contigs.RAST.CDS.2943
   MetaNetX MNXR93712

12. homoserine O-succinyltransferase (HSST), EC 2.3.1.46
   L-homoserine + Succinyl-CoA → CoA + O-Succinyl-L-homoserine  (cytosol)
   Genes: ERR1022446.contigs.RAST.CDS.155
   MetaNetX MNXR3051

13. Serine acetyltransferase (EC 2.3.1.30) (SERATi)
   Acetyl-CoA + L-serine → O-Acetyl-L-serine + CoA  (cytosol)
   Genes: ERR1022446.contigs.RAST.CDS.2176
   MetaNetX MNXR4808

14. L-Serine Ammonia-Lyase Ec:4.3.1.17 (r0060)
   L-serine → Ammonium + Pyruvate  (cytosol)
   Genes: ERR1022446.contigs.RAST.CDS.966 and ERR1022446.contigs.RAST.CDS.965
   MetaNetX MNXR84190

Genes: ERR1022446.contigs.RAST.CDS.316, ERR1022446.contigs.RAST.CDS.3283, ERR1022446.contigs.RAST.CDS.1331, ERR1022446.contigs.RAST.CDS.1450, ERR1022446.contigs.RAST.CDS.4268, ERR1022446.contigs.RAST.CDS.2401, ERR1022446.contigs.RAST.CDS.2943, ERR1022446.contigs.RAST.CDS.624, ERR1022446.contigs.RAST.CDS.4257, ERR1022446.contigs.RAST.CDS.3035, ERR1022446.contigs.RAST.CDS.155, ERR1022446.contigs.RAST.CDS.3282, ERR1022446.contigs.RAST.CDS.4271, ERR1022446.contigs.RAST.CDS.3350, ERR1022446.contigs.RAST.CDS.4272, ERR1022446.contigs.RAST.CDS.2176, ERR1022446.contigs.RAST.CDS.966, ERR1022446.contigs.RAST.CDS.965